# Protein biosynthesis > translation initiation > Pre-Initiation Complex (PIC) module > eIF2 Met-tRNA binding factor activity > eIF2 Met-tRNA binding factor complex > component eIF2-alpha

Organism: Malus domestica
Source: MapMan bin assignment (PLAZA 5.0)

Genes assigned to this bin (3):
- MD07G1226100
- MD00G1117400
- MD01G1157300

Identifier: 17.4.1.2.1.1
Parent bin: Protein biosynthesis > translation initiation > Pre-Initiation Complex (PIC) module > eIF2 Met-tRNA binding factor activity > eIF2 Met-tRNA binding factor complex
